A KEGG organism pathway
Organism: Shewanella psychropiezotolerans (Prokaryotes > Bacteria > other Gammaproteobacteria > Shewanella)
Derived from the reference map by orthology, which does not show that the pathway is active here.
Only part of this genome's gene assignments is listed here.

Reaction sequence 1 (genes listed for only part of it)
1. AMP => IMP. Reaction R00181.
2. IMP => Inosine. IMP + H2O <=> Inosine + Orthophosphate (R01126, EC 3.1.3.5). Catalysed by 5'-nucleotidase: FM037_09310; 5'-nucleotidase: FM037_11710; 5'/3'-nucleotidase: surE (FM037_07550), FM037_28290; 5'-nucleotidase / UDP-sugar diphosphatase: FM037_16970, FM037_16975.
3. From the substrate of step 1: AMP => Adenosine. AMP + H2O <=> Adenosine + Orthophosphate (R00183, EC 3.1.3.5). Catalysed by 5'-nucleotidase: FM037_09310; 5'-nucleotidase: FM037_11710; 5'/3'-nucleotidase: surE, FM037_28290; 5'-nucleotidase / UDP-sugar diphosphatase: FM037_16970, FM037_16975.
4. Adenosine => Inosine. Adenosine + H2O <=> Inosine + Ammonia (R01560, EC 3.5.4.4). Catalysed by adenosine deaminase: FM037_05955; purine-nucleoside/S-methyl-5'-thioadenosine phosphorylase / adenosine deaminase: pgeF (FM037_06140).
5. Inosine <=> Hypoxanthine. Inosine + Orthophosphate <=> Hypoxanthine + alpha-D-Ribose 1-phosphate (R01863, EC 2.4.2.1). Catalysed by purine-nucleoside phosphorylase: xapA (FM037_02025); purine-nucleoside phosphorylase: deoD (FM037_06910), deoD (FM037_07270); purine-nucleoside/S-methyl-5'-thioadenosine phosphorylase / adenosine deaminase: pgeF; purine/pyrimidine-nucleoside phosphorylase: FM037_02550.
6. Hypoxanthine => Xanthine. Hypoxanthine + NAD+ + H2O <=> Xanthine + NADH + H+ (R01768, EC 1.17.1.4). Catalysed by xanthine dehydrogenase small subunit: xdhA (FM037_15255); xanthine dehydrogenase large subunit: xdhB (FM037_15260).
7. Xanthine => Urate. Xanthine + NAD+ + H2O <=> Urate + NADH + H+ (R02103, EC 1.17.1.4). Catalysed by xanthine dehydrogenase small subunit: xdhA; xanthine dehydrogenase large subunit: xdhB.

Reaction sequence 2
1. IMP => N6-(1,2-Dicarboxyethyl)-AMP. GTP + IMP + L-Aspartate <=> GDP + Orthophosphate + N6-(1,2-Dicarboxyethyl)-AMP (R01135, EC 6.3.4.4). Catalysed by adenylosuccinate synthase: FM037_14020, FM037_18245.
2. N6-(1,2-Dicarboxyethyl)-AMP => AMP. N6-(1,2-Dicarboxyethyl)-AMP <=> Fumarate + AMP (R01083, EC 4.3.2.2). Catalysed by adenylosuccinate lyase: purB (FM037_12010).
3. AMP <=> ADP. ATP + AMP <=> 2 ADP (R00127, EC 2.7.4.3). Catalysed by adenylate kinase: FM037_17975.
4. ADP <=> ATP. ATP + NDP <=> ADP + Nucleoside triphosphate (R00331, EC 2.7.4.6). Catalysed by nucleoside-diphosphate kinase: FM037_10630.

Reaction sequence 3
1. ADP => dADP. dADP + Thioredoxin disulfide + H2O <=> Thioredoxin + ADP (R02017, EC 1.17.4.1). Catalysed by ribonucleoside-diphosphate reductase alpha chain: nrdA (FM037_13700); ribonucleoside-diphosphate reductase beta chain: nrdB (FM037_13695).
2. dADP <=> dATP. ATP + dADP <=> ADP + dATP (R01137, EC 2.7.4.6). Catalysed by nucleoside-diphosphate kinase: FM037_10630.
3. New starting compound: GDP => dGDP. dGDP + Thioredoxin disulfide + H2O <=> GDP + Thioredoxin (R02019, EC 1.17.4.1). Catalysed by ribonucleoside-diphosphate reductase alpha chain: nrdA; ribonucleoside-diphosphate reductase beta chain: nrdB.
4. dGDP <=> dGTP. ATP + dGDP <=> ADP + dGTP (R01857, EC 2.7.4.6). Catalysed by nucleoside-diphosphate kinase: FM037_10630.
5. New starting compound: CDP => dCDP. dCDP + Thioredoxin disulfide + H2O <=> Thioredoxin + CDP (R02024, EC 1.17.4.1). Catalysed by ribonucleoside-diphosphate reductase alpha chain: nrdA; ribonucleoside-diphosphate reductase beta chain: nrdB.
6. dCDP => dCTP. ATP + dCDP <=> ADP + dCTP (R02326, EC 2.7.4.6). Catalysed by nucleoside-diphosphate kinase: FM037_10630.
7. New starting compound: UDP => dUDP. dUDP + Thioredoxin disulfide + H2O <=> Thioredoxin + UDP (R02018, EC 1.17.4.1). Catalysed by ribonucleoside-diphosphate reductase alpha chain: nrdA; ribonucleoside-diphosphate reductase beta chain: nrdB.
8. dUDP => dUTP. ATP + dUDP <=> ADP + dUTP (R02331, EC 2.7.4.6). Catalysed by nucleoside-diphosphate kinase: FM037_10630.

Reaction sequence 4
1. GMP => Guanosine. GMP + H2O <=> Guanosine + Orthophosphate (R01227, EC 3.1.3.5). Catalysed by 5'-nucleotidase: FM037_09310; 5'-nucleotidase: FM037_11710; 5'/3'-nucleotidase: surE, FM037_28290; 5'-nucleotidase / UDP-sugar diphosphatase: FM037_16970, FM037_16975.
2. Guanosine <=> Guanine. Guanosine + Orthophosphate <=> Guanine + alpha-D-Ribose 1-phosphate (R02147, EC 2.4.2.1). Catalysed by purine-nucleoside phosphorylase: xapA; purine-nucleoside phosphorylase: deoD; purine-nucleoside/S-methyl-5'-thioadenosine phosphorylase / adenosine deaminase: pgeF; purine/pyrimidine-nucleoside phosphorylase: FM037_02550.
3. Guanine => Xanthine. Guanine + H2O <=> Xanthine + Ammonia (R01676, EC 3.5.4.3). Catalysed by guanine deaminase: guaD (FM037_08645), guaD (FM037_15290).
4. Xanthine => Urate. Reaction R02103 (xdhA, xdhB), as in step 7 of reaction sequence 1.

Reaction sequence 5 (genes listed for only part of it)
1. 5-Phospho-alpha-D-ribose 1-diphosphate + L-Glutamine => 5-Phosphoribosylamine. 5-Phosphoribosylamine + Diphosphate + L-Glutamate <=> L-Glutamine + 5-Phospho-alpha-D-ribose 1-diphosphate + H2O (R01072, EC 2.4.2.14). Catalysed by amidophosphoribosyltransferase: purF (FM037_18395).
2. 5-Phosphoribosylamine => 5'-Phosphoribosylglycinamide. ATP + 5-Phosphoribosylamine + Glycine <=> ADP + Orthophosphate + 5'-Phosphoribosylglycinamide (R04144, EC 6.3.4.13). Catalysed by phosphoribosylamine---glycine ligase: purD (FM037_25615).
3. 5'-Phosphoribosylglycinamide => 5'-Phosphoribosyl-N-formylglycinamide. 10-Formyltetrahydrofolate + 5'-Phosphoribosylglycinamide <=> Tetrahydrofolate + 5'-Phosphoribosyl-N-formylglycinamide (R04325, EC 2.1.2.2). Catalysed by phosphoribosylglycinamide formyltransferase 1: purN (FM037_11785).
4. 5'-Phosphoribosyl-N-formylglycinamide => 2-(Formamido)-N1-(5'-phosphoribosyl)acetamidine. ATP + 5'-Phosphoribosyl-N-formylglycinamide + L-Glutamine + H2O <=> ADP + Orthophosphate + 2-(Formamido)-N1-(5'-phosphoribosyl)acetamidine + L-Glutamate (R04463, EC 6.3.5.3). Catalysed by phosphoribosylformylglycinamidine synthase: purL (FM037_09390).
5. 2-(Formamido)-N1-(5'-phosphoribosyl)acetamidine => Aminoimidazole ribotide. ATP + 2-(Formamido)-N1-(5'-phosphoribosyl)acetamidine <=> ADP + Orthophosphate + Aminoimidazole ribotide (R04208, EC 6.3.3.1). Catalysed by phosphoribosylformylglycinamidine cyclo-ligase: purM (FM037_11790).
6. Aminoimidazole ribotide => 5-Carboxyamino-1-(5-phospho-D-ribosyl)imidazole. Reaction R07404.
7. 5-Carboxyamino-1-(5-phospho-D-ribosyl)imidazole <=> 1-(5-Phospho-D-ribosyl)-5-amino-4-imidazolecarboxylate (R07405, EC 5.4.99.18). Catalysed by 5-(carboxyamino)imidazole ribonucleotide mutase: purE (FM037_07770).
8. 1-(5-Phospho-D-ribosyl)-5-amino-4-imidazolecarboxylate <=> 1-(5'-Phosphoribosyl)-5-amino-4-(N-succinocarboxamide)-imidazole. ATP + 1-(5-Phospho-D-ribosyl)-5-amino-4-imidazolecarboxylate + L-Aspartate <=> ADP + Orthophosphate + 1-(5'-Phosphoribosyl)-5-amino-4-(N-succinocarboxamide)-imidazole (R04591, EC 6.3.2.6). Catalysed by phosphoribosylaminoimidazole-succinocarboxamide synthase: FM037_16240.
9. 1-(5'-Phosphoribosyl)-5-amino-4-(N-succinocarboxamide)-imidazole <=> 1-(5'-Phosphoribosyl)-5-amino-4-imidazolecarboxamide. 1-(5'-Phosphoribosyl)-5-amino-4-(N-succinocarboxamide)-imidazole <=> Fumarate + 1-(5'-Phosphoribosyl)-5-amino-4-imidazolecarboxamide (R04559, EC 4.3.2.2). Catalysed by adenylosuccinate lyase: purB.
10. 1-(5'-Phosphoribosyl)-5-amino-4-imidazolecarboxamide => 1-(5'-Phosphoribosyl)-5-formamido-4-imidazolecarboxamide. 10-Formyltetrahydrofolate + 1-(5'-Phosphoribosyl)-5-amino-4-imidazolecarboxamide <=> Tetrahydrofolate + 1-(5'-Phosphoribosyl)-5-formamido-4-imidazolecarboxamide (R04560, EC 2.1.2.3). Catalysed by phosphoribosylaminoimidazolecarboxamide formyltransferase / IMP cyclohydrolase: purH (FM037_25610).
11. 1-(5'-Phosphoribosyl)-5-formamido-4-imidazolecarboxamide <=> IMP. IMP + H2O <=> 1-(5'-Phosphoribosyl)-5-formamido-4-imidazolecarboxamide (R01127, EC 3.5.4.10). Catalysed by phosphoribosylaminoimidazolecarboxamide formyltransferase / IMP cyclohydrolase: purH.

Reaction sequence 6 (genes listed for only part of it)
1. IMP => Xanthosine 5'-phosphate. IMP + NAD+ + H2O <=> Xanthosine 5'-phosphate + NADH + H+ (R01130, EC 1.1.1.205). Catalysed by IMP dehydrogenase: guaB (FM037_09370).
2. Xanthosine 5'-phosphate => GMP. ATP + Xanthosine 5'-phosphate + Ammonia <=> AMP + Diphosphate + GMP (R01230, EC 6.3.5.2). Catalysed by GMP synthase (glutamine-hydrolysing): FM037_02350, guaA (FM037_09375). Alternatively: ATP + Xanthosine 5'-phosphate + L-Glutamine + H2O <=> AMP + Diphosphate + GMP + L-Glutamate (R01231, EC 6.3.5.2). Catalysed by GMP synthase (glutamine-hydrolysing): FM037_02350, guaA.
3. GMP <=> GDP. Reaction R00332.
4. GDP <=> GTP. ATP + GDP <=> ADP + GTP (R00330, EC 2.7.4.6). Catalysed by nucleoside-diphosphate kinase: FM037_10630.

Reaction sequence 7 (genes listed for only part of it)
1. Xanthine => Urate. Reaction R02103 (xdhA, xdhB), as in step 7 of reaction sequence 1.
2. Urate => 5-Hydroxyisourate. Reaction R02106 or R09514.
3. 5-Hydroxyisourate => 5-Hydroxy-2-oxo-4-ureido-2,5-dihydro-1H-imidazole-5-carboxylate. 5-Hydroxyisourate + H2O <=> 5-Hydroxy-2-oxo-4-ureido-2,5-dihydro-1H-imidazole-5-carboxylate (R06601, EC 3.5.2.17). Catalysed by 5-hydroxyisourate hydrolase: uraH (FM037_15280).
4. 5-Hydroxy-2-oxo-4-ureido-2,5-dihydro-1H-imidazole-5-carboxylate => (S)-Allantoin. 5-Hydroxy-2-oxo-4-ureido-2,5-dihydro-1H-imidazole-5-carboxylate <=> (S)-Allantoin + CO2 (R06604, EC 4.1.1.97). Catalysed by 2-oxo-4-hydroxy-4-carboxy-5-ureidoimidazoline decarboxylase: uraD (FM037_08255); 2-oxo-4-hydroxy-4-carboxy-5-ureidoimidazoline decarboxylase: uraD (FM037_15275).
5. (S)-Allantoin <=> Allantoate. Reaction R02425.
6. Allantoate <=> Urea. Allantoate + H2O <=> (S)-Ureidoglycolate + Urea (R02422, EC 3.5.3.4). Catalysed by allantoicase: alc (FM037_15270).

Further reactions
- D-Ribose 5-phosphate => 5-Phospho-alpha-D-ribose 1-diphosphate. ATP + D-Ribose 5-phosphate <=> AMP + 5-Phospho-alpha-D-ribose 1-diphosphate (R01049, EC 2.7.6.1). Catalysed by ribose-phosphate pyrophosphokinase: FM037_06385.
- 1-(5'-Phosphoribosyl)-5-amino-4-imidazolecarboxamide <=> 5-Amino-4-imidazolecarboxyamide. 1-(5'-Phosphoribosyl)-5-amino-4-imidazolecarboxamide + Diphosphate <=> 5-Amino-4-imidazolecarboxyamide + 5-Phospho-alpha-D-ribose 1-diphosphate (R04378, EC 2.4.2.7). Catalysed by adenine phosphoribosyltransferase: FM037_18005.
- AMP => Adenine. AMP + H2O <=> Adenine + D-Ribose 5-phosphate (R00182, EC 3.2.2.4). Catalysed by pyrimidine/purine-5'-nucleotide nucleosidase: FM037_20630.
- Hypoxanthine => IMP. IMP + Diphosphate <=> Hypoxanthine + 5-Phospho-alpha-D-ribose 1-diphosphate (R01132, EC 2.4.2.8). Catalysed by hypoxanthine phosphoribosyltransferase: hpt (FM037_23770).
- Adenine <=> Deoxyadenosine. Deoxyadenosine + Orthophosphate <=> Adenine + 2-Deoxy-D-ribose 1-phosphate (R02557, EC 2.4.2.1). Catalysed by purine-nucleoside phosphorylase: xapA; purine-nucleoside phosphorylase: deoD.
- dAMP <=> dADP. ATP + dAMP <=> ADP + dADP (R01547, EC 2.7.4.3). Catalysed by adenylate kinase: FM037_17975.
- dAMP <=> Deoxyadenosine. dAMP + H2O <=> Deoxyadenosine + Orthophosphate (R02088, EC 3.1.3.5, 3.1.3.89). Catalysed by 5'-nucleotidase: FM037_09310; 5'-nucleotidase: FM037_11710; 5'/3'-nucleotidase: surE, FM037_28290; 5'-deoxynucleotidase: FM037_13060; 5'-nucleotidase / UDP-sugar diphosphatase: FM037_16970, FM037_16975.
- Deoxyadenosine => Deoxyinosine. Deoxyadenosine + H2O <=> Deoxyinosine + Ammonia (R02556, EC 3.5.4.4). Catalysed by adenosine deaminase: FM037_05955.
- Deoxyinosine <=> Hypoxanthine. Deoxyinosine + Orthophosphate <=> Hypoxanthine + 2-Deoxy-D-ribose 1-phosphate (R02748, EC 2.4.2.1). Catalysed by purine-nucleoside phosphorylase: xapA; purine-nucleoside phosphorylase: deoD.
- AMP <=> Adenine. AMP + Diphosphate <=> Adenine + 5-Phospho-alpha-D-ribose 1-diphosphate (R00190, EC 2.4.2.7). Catalysed by adenine phosphoribosyltransferase: FM037_18005.
- Inosine <=> IMP. ATP + Inosine <=> ADP + IMP (R01131, EC 2.7.1.73). Catalysed by inosine kinase: FM037_17965.
- Adenosine <=> Adenine. Adenosine + Orthophosphate <=> Adenine + alpha-D-Ribose 1-phosphate (R01561, EC 2.4.2.1). Catalysed by purine-nucleoside phosphorylase: xapA; purine-nucleoside phosphorylase: deoD; purine-nucleoside/S-methyl-5'-thioadenosine phosphorylase / adenosine deaminase: pgeF; purine/pyrimidine-nucleoside phosphorylase: FM037_02550.
- Xanthine => Xanthosine 5'-phosphate. Xanthosine 5'-phosphate + Diphosphate <=> Xanthine + 5-Phospho-alpha-D-ribose 1-diphosphate (R02142, EC 2.4.2.8). Catalysed by hypoxanthine phosphoribosyltransferase: hpt.
- Xanthosine 5'-phosphate => Xanthosine. Xanthosine 5'-phosphate + H2O <=> Xanthosine + Orthophosphate (R02719, EC 3.1.3.5). Catalysed by 5'-nucleotidase: FM037_09310; 5'-nucleotidase: FM037_11710; 5'/3'-nucleotidase: surE, FM037_28290; 5'-nucleotidase / UDP-sugar diphosphatase: FM037_16970, FM037_16975.
- Xanthosine <=> Xanthine. Xanthosine + Orthophosphate <=> Xanthine + alpha-D-Ribose 1-phosphate (R02297, EC 2.4.2.1). Catalysed by purine-nucleoside phosphorylase: xapA; purine-nucleoside phosphorylase: deoD; purine/pyrimidine-nucleoside phosphorylase: FM037_02550.
- (S)-Ureidoglycolate <=> Urea + Glyoxylate. (S)-Ureidoglycolate <=> Glyoxylate + Urea (R00776, EC 4.3.2.3). Catalysed by ureidoglycolate lyase: FM037_15285.
- Carbamoyl phosphate => HCO3- + Ammonia. ATP + Ammonia + HCO3- <=> ADP + Carbamoyl phosphate + H2O (R00150, EC 2.7.2.2). Catalysed by carbamate kinase: arcC (FM037_08565).
- P1,P4-Bis(5'-adenosyl)tetraphosphate => ADP. P1,P4-Bis(5'-adenosyl)tetraphosphate + H2O <=> 2 ADP (R00125, EC 3.6.1.41). Catalysed by bis(5'-nucleosyl)-tetraphosphatase (symmetrical): FM037_22980.
- ATP => AMP. ATP + H2O <=> AMP + Diphosphate (R00087, EC 3.6.1.9). Catalysed by nucleoside triphosphate diphosphatase: mazG (FM037_07515).
- ATP => 3',5'-Cyclic AMP. ATP <=> 3',5'-Cyclic AMP + Diphosphate (R00089, EC 4.6.1.1). Catalysed by adenylate cyclase: FM037_21750, FM037_22520; adenylate cyclase, class 1: FM037_25050; adenylate cyclase, class 2: cyaB (FM037_25840).
- 3',5'-Cyclic AMP => AMP. 3',5'-Cyclic AMP + H2O <=> AMP (R00191, EC 3.1.4.53). Catalysed by 3',5'-cyclic-AMP phosphodiesterase: FM037_05195.
- ATP => dATP. ATP + Formate <=> dATP + CO2 + H2O (R11634, EC 1.1.98.6). Catalysed by ribonucleoside-triphosphate reductase (formate): nrdD (FM037_18725).
- GMP <=> Guanosine. ATP + Guanosine <=> ADP + GMP (R01228, EC 2.7.1.73). Catalysed by inosine kinase: FM037_17965.
- Guanine => GMP. GMP + Diphosphate <=> Guanine + 5-Phospho-alpha-D-ribose 1-diphosphate (R01229, EC 2.4.2.8). Catalysed by hypoxanthine phosphoribosyltransferase: hpt.
- dGTP => dGMP. dGTP + H2O <=> dGMP + Diphosphate (R01855, EC 3.6.1.-). Catalysed by XTP/dITP diphosphohydrolase: rdgB (FM037_21205).
- dGMP <=> Deoxyguanosine. dGMP + H2O <=> Deoxyguanosine + Orthophosphate (R01968, EC 3.1.3.5, 3.1.3.89). Catalysed by 5'-nucleotidase: FM037_09310; 5'-nucleotidase: FM037_11710; 5'/3'-nucleotidase: surE, FM037_28290; 5'-deoxynucleotidase: FM037_13060; 5'-nucleotidase / UDP-sugar diphosphatase: FM037_16970, FM037_16975.
- N6-Succino-2-amino-2'-deoxyadenylate => dZMP. N6-Succino-2-amino-2'-deoxyadenylate <=> dZMP + Fumarate (R12851, EC 4.3.2.2). Catalysed by adenylosuccinate lyase: purB.
- dZDP => dZTP. dZDP + ATP <=> dZTP + ADP (R12853, EC 2.7.4.6). Catalysed by nucleoside-diphosphate kinase: FM037_10630.
- Deoxyguanosine <=> Guanine. Deoxyguanosine + Orthophosphate <=> Guanine + 2-Deoxy-D-ribose 1-phosphate (R01969, EC 2.4.2.1). Catalysed by purine-nucleoside phosphorylase: xapA; purine-nucleoside phosphorylase: deoD.
- dGTP => Deoxyguanosine. dGTP + H2O <=> Deoxyguanosine + Triphosphate (R01856, EC 3.1.5.1). Catalysed by dGTPase: FM037_13055.
- GTP => GMP. GTP + H2O <=> GMP + Diphosphate (R00426, EC 3.6.1.9). Catalysed by nucleoside triphosphate diphosphatase: mazG.
- GTP => Guanosine 3'-diphosphate 5'-triphosphate. ATP + GTP <=> AMP + Guanosine 3'-diphosphate 5'-triphosphate (R00429, EC 2.7.6.5). Catalysed by GTP pyrophosphokinase: relA (FM037_07510); GTP diphosphokinase / guanosine-3',5'-bis(diphosphate) 3'-diphosphatase: spoT (FM037_26395).
- Guanosine 3'-diphosphate 5'-triphosphate <=> Guanosine 3',5'-bis(diphosphate). Guanosine 3'-diphosphate 5'-triphosphate + H2O <=> Guanosine 3',5'-bis(diphosphate) + Orthophosphate (R03409, EC 3.6.1.11, 3.6.1.40). Catalysed by exopolyphosphatase / guanosine-5'-triphosphate,3'-diphosphate pyrophosphatase: FM037_24950.
- Guanosine 3',5'-bis(diphosphate) <=> GDP. Guanosine 3',5'-bis(diphosphate) + H2O <=> GDP + Diphosphate (R00336, EC 3.1.7.2). Catalysed by GTP diphosphokinase / guanosine-3',5'-bis(diphosphate) 3'-diphosphatase: spoT.
- GTP => 3',5'-Cyclic GMP. GTP <=> 3',5'-Cyclic GMP + Diphosphate (R00434, EC 4.6.1.1). Catalysed by adenylate cyclase: FM037_21750, FM037_22520; adenylate cyclase, class 1: FM037_25050; adenylate cyclase, class 2: cyaB.
- GTP => dGTP. GTP + Formate <=> dGTP + CO2 + H2O (R11633, EC 1.1.98.6). Catalysed by ribonucleoside-triphosphate reductase (formate): nrdD.
- ITP => IDP. ITP + H2O <=> IDP + Orthophosphate (R00719, EC 3.6.1.73). Catalysed by inosine/xanthosine triphosphatase: yjjX (FM037_05260).
- IDP <=> ITP. ATP + IDP <=> ADP + ITP (R00722, EC 2.7.4.6). Catalysed by nucleoside-diphosphate kinase: FM037_10630.
- ITP => IMP. ITP + H2O <=> IMP + Diphosphate (R00720, EC 3.6.1.66). Catalysed by XTP/dITP diphosphohydrolase: rdgB; nucleoside triphosphate diphosphatase: mazG.
- ADP-ribose => D-Ribose 5-phosphate. ADP-ribose + H2O <=> AMP + D-Ribose 5-phosphate (R01054, EC 3.6.1.13, 3.6.1.-). Catalysed by ADP-ribose diphosphatase: FM037_03530; ADP compounds hydrolase: nudE (FM037_27020).
- alpha-D-Ribose 1-phosphate <=> D-Ribose 5-phosphate (R01057, EC 5.4.2.2, 5.4.2.7). Catalysed by phosphoglucomutase: FM037_13110; phosphopentomutase: FM037_06905.
- XTP => Xanthosine 5'-phosphate. XTP + H2O <=> Xanthosine 5'-phosphate + Diphosphate (R02720, EC 3.6.1.66). Catalysed by XTP/dITP diphosphohydrolase: rdgB.
- dIDP <=> dITP. ATP + dIDP <=> ADP + dITP (R03530, EC 2.7.4.6). Catalysed by nucleoside-diphosphate kinase: FM037_10630.
- dITP => 2'-Deoxyinosine 5'-phosphate. dITP + H2O <=> 2'-Deoxyinosine 5'-phosphate + Diphosphate (R03531, EC 3.6.1.66). Catalysed by XTP/dITP diphosphohydrolase: rdgB.
- 2',3'-Cyclic AMP => 3'-AMP. 2',3'-Cyclic AMP + H2O <=> 3'-AMP (R03537, EC 3.1.4.16). Catalysed by 2',3'-cyclic-nucleotide 2'-phosphodiesterase / 3'-nucleotidase: FM037_17100.
- 3'-AMP => Adenosine. 3'-AMP + H2O <=> Adenosine + Orthophosphate (R01562, EC 3.1.3.6). Catalysed by 2',3'-cyclic-nucleotide 2'-phosphodiesterase / 3'-nucleotidase: FM037_17100; 5'/3'-nucleotidase: surE, FM037_28290.
- 2',3'-Cyclic GMP => Guanosine 3'-phosphate. 2',3'-Cyclic GMP + H2O <=> Guanosine 3'-phosphate (R05135, EC 3.1.4.16). Catalysed by 2',3'-cyclic-nucleotide 2'-phosphodiesterase / 3'-nucleotidase: FM037_17100.
- Guanosine 3'-phosphate => Guanosine. Guanosine 3'-phosphate + H2O <=> Guanosine + Orthophosphate (R02148, EC 3.1.3.6). Catalysed by 2',3'-cyclic-nucleotide 2'-phosphodiesterase / 3'-nucleotidase: FM037_17100; 5'/3'-nucleotidase: surE, FM037_28290.
- Sulfate => Adenylyl sulfate. ATP + Sulfate <=> Diphosphate + Adenylyl sulfate (R00529, EC 2.7.7.4). Catalysed by sulfate adenylyltransferase subunit 1: cysN (FM037_10070); sulfate adenylyltransferase subunit 2: cysD (FM037_10065).
- Adenylyl sulfate => 3'-Phosphoadenylyl sulfate. ATP + Adenylyl sulfate <=> ADP + 3'-Phosphoadenylyl sulfate (R00509, EC 2.7.1.25). Catalysed by adenylylsulfate kinase: cysC (FM037_10080).

This pathway is Purine metabolism - Shewanella psychropiezotolerans.
KEGG pathway spsh00230
Class: Metabolism > Nucleotide metabolism

Modules complete in this genome
- Adenine ribonucleotide biosynthesis, IMP => ADP,ATP (M00049)
- Deoxyribonucleotide biosynthesis, ADP/GDP/CDP/UDP => dATP/dGTP/dCTP/dUTP (M00053)
- PRPP biosynthesis, ribose-5P => PRPP (M00005)
- Guanine ribonucleotide degradation, GMP => Urate (M00959)
- Adenine ribonucleotide degradation, AMP => Urate (M00958)
